Pyruvate metabolism in Mediterraneibacter torques
Subsystem of Ruminococcus_torques (ChildrenGutMicrobialGEMs), a genome-scale metabolic model of Mediterraneibacter torques. It holds 7 reactions.

reaction | equation | compartment | EC | gene rule | PMID
S Lactoylglutathione methylglyoxal lyase isomerizing | (R)-S-Lactoylglutathione <-> GSH + 2-Oxopropanal | cyrosol | 4.4.1.5 | - | -
Acetyl-CoA:formate C-acetyltransferase | Acetyl-CoA + Formate <-> CoA + Pyruvate | cyrosol | 2.3.1.54 | - | -
(S)-Malate:NADP+ oxidoreductase(oxaloacetate-decarboxylating) | NADP + L-Malate <-> CO2 + NADPH + Pyruvate | cyrosol | 1.1.1.38 | - | -
(S)-Lactate:ferricytochrome-c 2-oxidoreductase | L-Lactate + 2 Cytochrome c3+ <-> 2 H+ + Pyruvate + 2 Cytochrome c2+ | cyrosol | 1.1.2.3 | - | -
ATP:pyruvate,orthophosphate phosphotransferase | H+ + ATP + Phosphate + Pyruvate <-> PPi + Phosphoenolpyruvate + AMP | cyrosol | 2.7.9.1 | - | -
S-(2-Hydroxyacyl)glutathione hydrolase | H2O + (R)-S-Lactoylglutathione -> H+ + GSH + D-Lactate | cyrosol | 3.1.2.6 | - | -
Oxaloacetate carboxy-lyase | H+ + Oxaloacetate -> CO2 + Pyruvate | cyrosol | 1.1.1.38 | - | -